Selenocysteinyl-tRNA(Sec) biosynthesis in Halobacterium hubeiense

Class: Aminoacyl-tRNA biosynthesis. Proteins placed by automatic annotation (unreviewed entries).

Sub-pathway: L-seryl-tRNA(Sec) from L-serine and tRNA(Sec)
Step 1 of 1: serine--tRNA ligase (EC 6.1.1.11). Genes: serS (HHUB_3363, A0A0U5D0J3)
  tRNA(Sec) + L-serine + ATP = L-seryl-tRNA(Sec) + AMP + diphosphate + H(+) [RHEA:42580]
  tRNA(Ser) + L-serine + ATP = L-seryl-tRNA(Ser) + AMP + diphosphate + H(+) [RHEA:12292]
